Pathway: Glycine, serine and threonine metabolism - Pseudomonas hefeiensis
KEGG pathway phef00260
Organism: Pseudomonas hefeiensis (Prokaryotes > Bacteria > other Gammaproteobacteria > Pseudomonas)
Projected from a reference pathway through KEGG orthologs, so not all of it need apply to this organism.
Class: Metabolism > Amino acid metabolism

Betaine degradation, bacteria, betaine => pyruvate (module M00975, complete in this genome):
1. Betaine => N,N-Dimethylglycine. Betaine + NADH + H+ + Oxygen <=> N,N-Dimethylglycine + NAD+ + Formaldehyde + H2O (R13016, EC 1.14.13.251). Catalysed by glycine betaine monooxygenase A: PSH57_17870, PSH57_17990, gbcA (PSH57_26600); glycine betaine monooxygenase B: PSH57_17995, gbcB (PSH57_26595).
2. N,N-Dimethylglycine => Sarcosine. N,N-Dimethylglycine + 2 Oxidized ferredoxin + H2O <=> Sarcosine + Formaldehyde + 2 Reduced ferredoxin + 2 H+ (R13028, EC 1.5.7.3). Catalysed by N,N-dimethylglycine/sarcosine dehydrogenase: dgcA (PSH57_26635); N,N-dimethylglycine/sarcosine dehydrogenase ferredoxin subunit: dgcB (PSH57_26630); N,N-dimethylglycine/sarcosine catabolism electron transfer flavoprotein subunit alpha: PSH57_26625; N,N-dimethylglycine/sarcosine catabolism electron transfer flavoprotein subunit beta: PSH57_26620.
3. Sarcosine => Glycine. Sarcosine + H2O + Oxygen <=> Glycine + Formaldehyde + Hydrogen peroxide (R00610, EC 1.5.3.1). Catalysed by sarcosine oxidase, subunit alpha: PSH57_17195, PSH57_26565; sarcosine oxidase, subunit beta: PSH57_17185, PSH57_26575; sarcosine oxidase, subunit delta: PSH57_17190, PSH57_26570; sarcosine oxidase, subunit gamma: PSH57_17200, soxG (PSH57_26560). Alternatively: Sarcosine + Tetrahydrofolate + Oxygen <=> Glycine + 5,10-Methylenetetrahydrofolate + Hydrogen peroxide (R12967, EC 1.5.3.24). Catalysed by sarcosine oxidase, subunit alpha: PSH57_17195, PSH57_26565; sarcosine oxidase, subunit beta: PSH57_17185, PSH57_26575; sarcosine oxidase, subunit delta: PSH57_17190, PSH57_26570; sarcosine oxidase, subunit gamma: PSH57_17200, soxG. Alternatively: Sarcosine + 2 Oxidized ferredoxin + H2O <=> Glycine + Formaldehyde + 2 Reduced ferredoxin + 2 H+ (R13029, EC 1.5.7.3). Catalysed by N,N-dimethylglycine/sarcosine dehydrogenase: dgcA; N,N-dimethylglycine/sarcosine dehydrogenase ferredoxin subunit: dgcB; N,N-dimethylglycine/sarcosine catabolism electron transfer flavoprotein subunit alpha: PSH57_26625; N,N-dimethylglycine/sarcosine catabolism electron transfer flavoprotein subunit beta: PSH57_26620.
4. Glycine <=> L-Serine. 5,10-Methylenetetrahydrofolate + Glycine + H2O <=> Tetrahydrofolate + L-Serine (R00945, EC 2.1.2.1). Catalysed by glycine hydroxymethyltransferase: PSH57_03765, PSH57_24770, PSH57_26580.
5. L-Serine => Pyruvate. L-Serine <=> Pyruvate + Ammonia (R00220, EC 4.3.1.17, 4.3.1.19). Catalysed by L-serine dehydratase: PSH57_06085, PSH57_26710; threonine dehydratase: ilvA (PSH57_01360), eutB (PSH57_04880), PSH57_12080, ilvA (PSH57_14045).

Threonine biosynthesis, aspartate => homoserine => threonine (module M00018, complete in this genome):
1. L-Aspartate => 4-Phospho-L-aspartate. ATP + L-Aspartate <=> ADP + 4-Phospho-L-aspartate (R00480, EC 2.7.2.4). Catalysed by aspartate kinase: PSH57_06665.
2. 4-Phospho-L-aspartate => L-Aspartate 4-semialdehyde. L-Aspartate 4-semialdehyde + Orthophosphate + NADP+ <=> 4-Phospho-L-aspartate + NADPH + H+ (R02291, EC 1.2.1.11). Catalysed by aspartate-semialdehyde dehydrogenase: asd (PSH57_19370).
3. L-Aspartate 4-semialdehyde <=> L-Homoserine. L-Homoserine + NAD+ <=> L-Aspartate 4-semialdehyde + NADH + H+ (R01773, EC 1.1.1.3). Catalysed by homoserine dehydrogenase: PSH57_00925, PSH57_23430. Alternatively: L-Homoserine + NADP+ <=> L-Aspartate 4-semialdehyde + NADPH + H+ (R01775, EC 1.1.1.3). Catalysed by homoserine dehydrogenase: PSH57_00925, PSH57_23430.
4. L-Homoserine => O-Phospho-L-homoserine. ATP + L-Homoserine <=> ADP + O-Phospho-L-homoserine (R01771, EC 2.7.1.39). Catalysed by phosphoserine / homoserine phosphotransferase: thrH (PSH57_08450); homoserine kinase type II: PSH57_00195.
5. O-Phospho-L-homoserine => L-Threonine. O-Phospho-L-homoserine + H2O <=> L-Threonine + Orthophosphate (R01466, EC 4.2.3.1). Catalysed by threonine synthase: thrC (PSH57_14220), thrC (PSH57_23425).

Ectoine degradation, ectoine => aspartate (module M00919, complete in this genome):
1. Ectoine => N(alpha)-Acetyl-L-2,4-diaminobutyrate. Ectoine + H2O <=> N(alpha)-Acetyl-L-2,4-diaminobutyrate (R09800, EC 3.5.4.44). Catalysed by ectoine hydrolase: doeA (PSH57_04890).
2. N(alpha)-Acetyl-L-2,4-diaminobutyrate => L-2,4-Diaminobutanoate. N(alpha)-Acetyl-L-2,4-diaminobutyrate + H2O <=> L-2,4-Diaminobutanoate + Acetate (R09801, EC 3.5.1.125). Catalysed by N2-acetyl-L-2,4-diaminobutanoate deacetylase: doeB (PSH57_04895).
3. L-2,4-Diaminobutanoate => L-Aspartate 4-semialdehyde. L-Glutamate + L-Aspartate 4-semialdehyde <=> 2-Oxoglutarate + L-2,4-Diaminobutanoate (R06977, EC 2.6.1.76). Catalysed by diaminobutyrate-2-oxoglutarate transaminase: PSH57_11790, PSH57_19810; L-2,4-diaminobutyrate transaminase: PSH57_04910.
4. L-Aspartate 4-semialdehyde => L-Aspartate. L-Aspartate 4-semialdehyde + NAD+ + H2O <=> L-Aspartate + NADH + H+ (R09805, EC 1.2.1.-). Catalysed by aspartate-semialdehyde dehydrogenase: PSH57_04905.

Serine biosynthesis, glycerate-3P => serine (module M00020, complete in this genome):
1. 3-Phospho-D-glycerate <=> 3-Phosphonooxypyruvate. 3-Phospho-D-glycerate + NAD+ <=> 3-Phosphonooxypyruvate + NADH + H+ (R01513, EC 1.1.1.95). Catalysed by D-3-phosphoglycerate dehydrogenase / 2-oxoglutarate reductase: serA (PSH57_01390).
2. 3-Phosphonooxypyruvate <=> O-Phospho-L-serine. O-Phospho-L-serine + 2-Oxoglutarate <=> 3-Phosphonooxypyruvate + L-Glutamate (R04173, EC 2.6.1.52). Catalysed by phosphoserine aminotransferase: serC (PSH57_03745), serC (PSH57_20495).
3. O-Phospho-L-serine => L-Serine. O-Phospho-L-serine + H2O <=> L-Serine + Orthophosphate (R00582, EC 3.1.3.3). Catalysed by phosphoserine phosphatase: serB (PSH57_02725); phosphoserine / homoserine phosphotransferase: thrH.

Betaine biosynthesis, choline => betaine (module M00555, complete in this genome):
1. Choline => Betaine aldehyde. Choline + Acceptor <=> Betaine aldehyde + Reduced acceptor (R01025, EC 1.1.99.1). Catalysed by choline dehydrogenase: betA (PSH57_26740).
2. Betaine aldehyde => Betaine. Betaine aldehyde + NAD+ + H2O <=> Betaine + NADH + 2 H+ (R02565, EC 1.2.1.8). Catalysed by betaine-aldehyde dehydrogenase: PSH57_05635, betB (PSH57_26735). Alternatively: Betaine aldehyde + NADP+ + H2O <=> Betaine + NADPH + 2 H+ (R02566, EC 1.2.1.8). Catalysed by betaine-aldehyde dehydrogenase: PSH57_05635, betB.

Glycine cleavage system (module M00621, complete in this genome):
1. Glycine + Lipoylprotein <=> [Protein]-S8-aminomethyldihydrolipoyllysine + CO2 (R03425, EC 1.4.4.2). Catalysed by glycine cleavage system P protein (glycine dehydrogenase): gcvP (PSH57_06090).
2. [Protein]-S8-aminomethyldihydrolipoyllysine + Tetrahydrofolate <=> Dihydrolipoylprotein + 5,10-Methylenetetrahydrofolate + Ammonia (R04125, EC 2.1.2.10). Catalysed by glycine cleavage system T protein (aminomethyltransferase): gcvT (PSH57_06080), PSH57_17115, PSH57_17130, gcvT (PSH57_27625).
3. Dihydrolipoylprotein => Lipoylprotein. Dihydrolipoylprotein + NAD+ <=> Lipoylprotein + NADH + H+ (R03815, EC 1.8.1.4). Catalysed by dihydrolipoyl dehydrogenase: lpdA (PSH57_07630), lpdA (PSH57_16645).
4. From the substrate of step 2: Glycine + Tetrahydrofolate => Ammonia + 5,10-Methylenetetrahydrofolate. Glycine + Tetrahydrofolate + NAD+ <=> 5,10-Methylenetetrahydrofolate + Ammonia + CO2 + NADH + H+ (R01221, EC 1.4.1.27). Catalysed by glycine cleavage system P protein (glycine dehydrogenase): gcvP; dihydrolipoyl dehydrogenase: lpdA; glycine cleavage system T protein (aminomethyltransferase): gcvT, PSH57_17115, PSH57_17130; glycine cleavage system H protein: gcvH (PSH57_06095), gcvH (PSH57_27620).

Further reactions:
5-Hydroxyectoine <=> (2S,3S)-2-Acetamido-3-hydroxy-4-aminobutyrate. 5-Hydroxyectoine + H2O <=> (2S,3S)-2-Acetamido-3-hydroxy-4-aminobutyrate (R13638, EC 3.5.4.44). Catalysed by ectoine hydrolase: doeA.
(2S,3S)-2-Acetamido-3-hydroxy-4-aminobutyrate => 4-Amino-L-allothreonine. (2S,3S)-2-Acetamido-3-hydroxy-4-aminobutyrate + H2O <=> 4-Amino-L-allothreonine + Acetate (R13639, EC 3.5.1.125). Catalysed by N2-acetyl-L-2,4-diaminobutanoate deacetylase: doeB.
L-Threonine <=> Glycine. L-Threonine <=> Glycine + Acetaldehyde (R00751, EC 4.1.2.48). Catalysed by threonine aldolase: ltaE (PSH57_06655), PSH57_26590.
Aminoacetone => Methylglyoxal. Aminoacetone + H2O + Oxygen <=> Methylglyoxal + Ammonia + Hydrogen peroxide (R02529, EC 1.4.3.4). Catalysed by monoamine oxidase: PSH57_26940.
Glycine <=> L-Allothreonine. L-Allothreonine <=> Glycine + Acetaldehyde (R06171, EC 4.1.2.48). Catalysed by threonine aldolase: ltaE, PSH57_26590.
L-Allothreonine => L-2-Amino-3-oxobutanoic acid. L-Allothreonine + NADP+ <=> L-2-Amino-3-oxobutanoic acid + NADPH + H+ (R10851, EC 1.1.1.381). Catalysed by 3-hydroxy acid dehydrogenase / malonic semialdehyde reductase: PSH57_02985.
L-Threonine => 2-Oxobutanoate. L-Threonine <=> 2-Oxobutanoate + Ammonia (R00996, EC 4.3.1.19). Catalysed by threonine dehydratase: ilvA, eutB, PSH57_12080.
L-Serine => Phosphatidylserine. CDP-diacylglycerol + L-Serine <=> CMP + Phosphatidylserine (R01800, EC 2.7.8.8). Catalysed by CDP-diacylglycerol---serine O-phosphatidyltransferase: pssA (PSH57_14810); CDP-diacylglycerol---serine O-phosphatidyltransferase: pssA (PSH57_24285).
L-Serine => L-Tryptophan. L-Serine + Indoleglycerol phosphate <=> L-Tryptophan + D-Glyceraldehyde 3-phosphate + H2O (R02722, EC 4.2.1.20). Catalysed by tryptophan synthase alpha chain: trpA (PSH57_00685); tryptophan synthase beta chain: trpB (PSH57_00680).
D-Glycerate <=> Hydroxypyruvate. D-Glycerate + NAD+ <=> Hydroxypyruvate + NADH + H+ (R01388, EC 1.1.1.29, 1.1.1.81). Catalysed by glycerate dehydrogenase: PSH57_23920; glyoxylate/hydroxypyruvate/2-ketogluconate reductase: PSH57_04755.
D-Glycerate <=> Hydroxypyruvate. D-Glycerate + NADP+ <=> Hydroxypyruvate + NADPH + H+ (R01392, EC 1.1.1.79, 1.1.1.81). Catalysed by glyoxylate/hydroxypyruvate/2-ketogluconate reductase: PSH57_04755.
D-Glycerate => 2-Phospho-D-glycerate. D-Glycerate + ATP <=> 2-Phospho-D-glycerate + ADP (R08572, EC 2.7.1.165). Catalysed by glycerate 2-kinase: PSH57_16750; glycerate 2-kinase: PSH57_07530.
2-Phospho-D-glycerate <=> 3-Phospho-D-glycerate (R01518, EC 5.4.2.12). Catalysed by 2,3-bisphosphoglycerate-independent phosphoglycerate mutase: gpmI (PSH57_01885).

Modules complete in this genome:
Serine biosynthesis, glycerate-3P => serine (M00020)
Threonine biosynthesis, aspartate => homoserine => threonine (M00018)
Betaine biosynthesis, choline => betaine (M00555)
Glycine cleavage system (M00621)
Betaine degradation, bacteria, betaine => pyruvate (M00975)
Ectoine degradation, ectoine => aspartate (M00919)
